Galactose metabolism in Lamprocystis purpurea DSM 4197
Subsystem of EMBL GEMs Lamprocystis purpurea DSM 4197, a genome-scale metabolic model of Lamprocystis purpurea DSM 4197. It holds 3 reactions and 1 gene.
The model file names no subsystems; reactions are grouped by the subsystem or pathway that their identifiers have in BiGG, VMH, KEGG or MetaCyc, so a group may be only a fragment of its pathway.

- Alpha-D-Galactose 1-phosphate + H+ + UTP <-> Diphosphate + UDPgalactose in the cytosol. Galactose 1 phosphate uridylyltransferase (EC 2.7.7.64), encoded by WP_020505326.1.
- H2O + Tryptophanyl-beta-D-glucuronide -> D-Glucuronate + H+ + L-Tryptophan in the cytosol. Beta-glucuronidase (tryptophanyl), no gene assigned.
- L-Tryptophan + UDP-D-glucuronate <-> UDP + Tryptophanyl-beta-D-glucuronide in the cytosol. Glucuronosyltransferase (tryptophanyl), no gene assigned.